# Bacterial chemotaxis - Pseudomonas cremoricolorata
KEGG pathway psw02030
Organism: Pseudomonas cremoricolorata (Prokaryotes > Bacteria > other Gammaproteobacteria > Pseudomonas)
Genes are placed on KEGG's reference pathway by orthology. The organism may not use every step.
Only part of this genome's gene assignments is listed here.
Class: Cellular Processes > Cell motility

Interactions and regulation (reference wiring, genes placed by orthology)
  LK03_12670 [cheA] activates LK03_12675 [cheB]/LK03_18645 [cheB]/LK03_17860 [cheBR] by phosphorylation.
  LK03_12675 [cheB]/LK03_18645 [cheB]/LK03_17860 [cheBR] activates and inhibits LK03_01315 [mcp] group (LK03_01315 [mcp], LK03_14750 [mcp], LK03_16965 [mcp], LK03_18225 [mcp]) by demethylation.
  LK03_01315 [mcp] group activates LK03_12670 [cheA].
  LK03_12445 [cheR]/LK03_18650 [cheR]/LK03_17860 [cheBR] activates and inhibits LK03_01315 [mcp] group by methylation.
  The complex of fliN + LK03_12600 [fliM] + LK03_12565 [fliG] acts indirectly on the complex of motC/LK03_03260 [motA] + LK03_03255 [motB]/LK03_12685 [motB].
  Dipeptide activates LK03_01790 [dppA] group (LK03_01790 [dppA], LK03_01795 [dppA], LK03_01805 [dppA], LK03_05500 [dppA]).

Genes
  LK03_12445: chemotaxis protein [K00575; EC 2.1.1.80]
  LK03_18650: chemotaxis protein CheR [K00575; EC 2.1.1.80]
  LK03_12565: flagellar motor switch protein FliG [K02410]
  LK03_12600: flagellar motor switch protein FliM [K02416]
  fliN (LK03_12605): flagellar motor switch protein [K02417]
  LK03_03260: flagellar motor protein MotA [K02556]
  motC (LK03_12680): flagellar motor protein [K02556]
  LK03_03255: flagellar motor protein MotB [K02557]
  LK03_12685: flagellar motor protein MotD [K02557]
  LK03_01315: chemotaxis protein [K03406]
  LK03_14750: chemotaxis protein [K03406]
  LK03_16965: chemotaxis protein [K03406]
  LK03_18225: hypothetical protein [K03406]
  LK03_12670: chemotaxis protein CheA [K03407; EC 2.7.13.3]
  LK03_12675: chemotaxis protein CheY [K03412; EC 3.1.1.61, 3.5.1.44]
  LK03_18645: chemotaxis protein CheB [K03412; EC 3.1.1.61, 3.5.1.44]
  LK03_01790: peptide ABC transporter substrate-binding protein [K12368]
  LK03_01795: peptide ABC transporter substrate-binding protein [K12368]
  LK03_01805: peptide ABC transporter substrate-binding protein [K12368]
  LK03_05500: peptide ABC transporter substrate-binding protein [K12368]
  LK03_17860: chemotaxis protein [K13924; EC 2.1.1.80, 3.1.1.61]
